# Ssh3
Organism: Rattus norvegicus (translated from human by orthology)
Modification: phosphorylation

Substrates and sites (the sources may list a subunit or partner of the modifying enzyme):
1. Cfl1: Ser3 [SIGNOR; PMID 14531860]